Transport, extracellular in Mycobacterium thermoresistibile ATCC 19527
Subsystem of EMBL GEMs Mycobacterium thermoresistibile ATCC 19527, a genome-scale metabolic model of Mycobacterium thermoresistibile ATCC 19527. It holds 26 reactions and 12 genes.
The model file names no subsystems; reactions are grouped by the subsystem or pathway that their identifiers have in BiGG, VMH, KEGG or MetaCyc, so a group may be only a fragment of its pathway.

1. Acetaldehyde reversible transport
   Acetaldehyde [extracellular space] ⇌ Acetaldehyde [cytosol]
   Genes: none (spontaneous)

2. L arganine reversible transport via proton symport
   L-Arginine [extracellular space] + H+ [extracellular space] → L-Arginine [cytosol] + H+ [cytosol]
   Genes: WP_003927987.1

3. ARGtiDF
   L-Arginine [extracellular space] ⇌ L-Arginine [cytosol]
   Genes: WP_003926268.1

4. Butyrate transport via proton symport, reversible
   Butyrate (n-C4:0) [extracellular space] + H+ [extracellular space] ⇌ Butyrate (n-C4:0) [cytosol] + H+ [cytosol]

5. Benzoate transport (diffusion)
   Benzoate [extracellular space] ⇌ Benzoate [cytosol]
   Genes: none (spontaneous)

6. CAATPS
   ATP [cytosol] + 2 Calcium [cytosol] + H2O [cytosol] → ADP [cytosol] + Phosphate [cytosol] + 2 Calcium [extracellular space] + H+ [extracellular space]
   Genes: WP_003923626.1

7. Choline transport via proton symport
   Choline [extracellular space] + H+ [extracellular space] ⇌ Choline [cytosol] + H+ [cytosol]

8. CO2 transporter via diffusion
   CO2 [extracellular space] ⇌ CO2 [cytosol]
   Genes: none (spontaneous)

9. Deoxyinosine transport in via proton symport
   Deoxyinosine [extracellular space] + H+ [extracellular space] → Deoxyinosine [cytosol] + H+ [cytosol]

10. Ethanolamine transport via diffusion  extracellular
   Ethanolamine [extracellular space] ⇌ Ethanolamine [cytosol]

11. Glyceraldehyde facilitated diffusion
   D-Glyceraldehyde [extracellular space] ⇌ D-Glyceraldehyde [cytosol]

12. Guanine reversible transport via proton symport
   Guanine [extracellular space] + H+ [extracellular space] → Guanine [cytosol] + H+ [cytosol]
   Genes: WP_003924410.1

13. H2O transport via diffusion
   H2O [extracellular space] ⇌ H2O [cytosol]
   Genes: none (spontaneous)

14. H2St
   Hydrogen sulfide [extracellular space] ⇌ Hydrogen sulfide [cytosol]
   Genes: none (spontaneous)

15. Hypoxanthine reversible transport via proton symport
   H+ [extracellular space] + Hypoxanthine [extracellular space] → H+ [cytosol] + Hypoxanthine [cytosol]
   Genes: WP_003924410.1

16. Potassium reversible transport  via proton symport
   H+ [extracellular space] + Potassium [extracellular space] → H+ [cytosol] + Potassium [cytosol]
   Genes: WP_003927409.1

17. LYStiDF
   L-Lysine [extracellular space] ⇌ L-Lysine [cytosol]
   Genes: WP_003926268.1

18. Methanol diffusion
   Methanol [extracellular space] ⇌ Methanol [cytosol]

19. Sodium proton antiporter  HNA is 11
   Sodium [cytosol] + H+ [extracellular space] → H+ [cytosol] + Sodium [extracellular space]
   Genes: WP_003926619.1 or WP_003926620.1 or WP_003926621.1

20. Ammonia reversible transport
   Ammonium [extracellular space] ⇌ Ammonium [cytosol]
   Genes: WP_003927233.1 (can also be spontaneous)

21. O2 transport  diffusion
   O2 [extracellular space] ⇌ O2 [cytosol]
   Genes: none (spontaneous)

22. Pantothenate sodium symporter
   Sodium [extracellular space] + (R)-Pantothenate [extracellular space] ⇌ Sodium [cytosol] + (R)-Pantothenate [cytosol]
   Genes: WP_040548070.1

23. L proline reversible transport via proton symport
   H+ [extracellular space] + L-Proline [extracellular space] ⇌ H+ [cytosol] + L-Proline [cytosol]
   Genes: WP_050811944.1

24. Spermidine transport out via proton antiport
   Spermidine [cytosol] + H+ [extracellular space] → H+ [cytosol] + Spermidine [extracellular space]
   Genes: WP_050812070.1

25. Ornithine transport via diffusion
   Ornithine [extracellular space] ⇌ Ornithine [cytosol]
   Genes: WP_003926268.1

26. Putrescine/ornithine antiporter
   Ornithine [cytosol] + Putrescine [extracellular space] ⇌ Putrescine [cytosol] + Ornithine [extracellular space]

Genes: WP_003927987.1, WP_003926268.1, WP_003923626.1, WP_003924410.1, WP_003927409.1, WP_003926619.1, WP_003926620.1, WP_003926621.1, WP_003927233.1, WP_040548070.1, WP_050811944.1, WP_050812070.1